One subsystem of Paraburkholderia_fungorum_MAG_02__testmultiplegenomes_RAST_fbamodel_SEED_model (TheMEMOLab/SalmonMicrobialGenomeAtlas_SMGA), a genome-scale metabolic model of Paraburkholderia fungorum: 10 reactions and 8 genes.
The model file names no subsystems; reactions are grouped by the subsystem or pathway that their identifiers have in BiGG, VMH, KEGG or MetaCyc, so a group may be only a fragment of its pathway.

1. pyridoxine 5'-phosphate synthase, EC 2.6.99.2
   1-deoxy-D-xylulose5-phosphate + 3-Amino-2-oxopropyl phosphate -> 2 H2O + Phosphate + H+ + Pyridoxine phosphate  (cytosol_0)
   Genes: Paraburkholderia_fungorum_MAG_02__testmultiplegenomes.RAST.CDS.3125

2. Pyridoxine 5-phosphate:oxygen oxidoreductase (deaminating), EC 1.4.3.5
   O2 + Pyridoxine phosphate -> Pyridoxal phosphate + H2O2  (cytosol_0)
   Genes: Paraburkholderia_fungorum_MAG_02__testmultiplegenomes.RAST.CDS.3377

3. NAD-dependent threonine 4-phosphate dehydrogenase, EC 1.1.1.262
   NAD + 4-(Phosphonooxy)-threonine <-> NADH + H+ + 2-Amino-3-oxo-4-phosphonooxybutyrate  (cytosol_0)
   Genes: Paraburkholderia_fungorum_MAG_02__testmultiplegenomes.RAST.CDS.6849 or Paraburkholderia_fungorum_MAG_02__testmultiplegenomes.RAST.CDS.5045

4. Pyridoxine:NADP+ 4-oxidoreductase, EC 1.1.1.65
   NADP + Pyridoxol <-> NADPH + H+ + Pyridoxal  (cytosol_0)
   Genes: Paraburkholderia_fungorum_MAG_02__testmultiplegenomes.RAST.CDS.2297

5. ATP:pyridoxal 5'-phosphotransferase, EC 2.7.1.35
   ATP + Pyridoxal -> ADP + Pyridoxal phosphate + H+  (cytosol_0)
   Genes: Paraburkholderia_fungorum_MAG_02__testmultiplegenomes.RAST.CDS.3250

6. O-Phospho-4-hydroxy-L-threonine phospho-lyase (adding water), EC 4.2.3.1
   H2O + 4-(Phosphonooxy)-threonine -> Phosphate + 4-Hydroxy-L-threonine  (cytosol_0)
   Genes: Paraburkholderia_fungorum_MAG_02__testmultiplegenomes.RAST.CDS.69

7. ATP pyridoxine 5 phosphotransferase, EC 2.7.1.-, 2.7.1.35
   ATP + Pyridoxol -> ADP + H+ + Pyridoxine phosphate  (cytosol_0)
   Genes: Paraburkholderia_fungorum_MAG_02__testmultiplegenomes.RAST.CDS.3250

8. ATP:pyridoxal 5'-phosphotransferase, EC 2.7.1.35
   ATP + PM -> ADP + H+ + Pyridoxamine phosphate  (cytosol_0)
   Genes: Paraburkholderia_fungorum_MAG_02__testmultiplegenomes.RAST.CDS.3250

9. Pyridoxamine-5'-phosphate:oxygen oxidoreductase (deaminating), EC 1.4.3.5
   H2O + O2 + Pyridoxamine phosphate -> NH3 + Pyridoxal phosphate + H2O2  (cytosol_0)
   Genes: Paraburkholderia_fungorum_MAG_02__testmultiplegenomes.RAST.CDS.3377

10. O-Phospho-4-hydroxy-L-threonine:2-oxoglutarate aminotransferase, EC 2.6.1.52
   2-Oxoglutarate + 4-(Phosphonooxy)-threonine <-> L-Glutamate + 2-Oxo-3-hydroxy-4-phosphobutanoate  (cytosol_0)
   Genes: Paraburkholderia_fungorum_MAG_02__testmultiplegenomes.RAST.CDS.5182

Subsystem: Vitamin B6 metabolism